Malonyl-CoA biosynthesis in Tatumella ptyseos ATCC 33301

Class: Lipid metabolism. Proteins placed by automatic annotation (unreviewed entries).

Sub-pathway: malonyl-CoA from acetyl-CoA
Step 1 of 1: biotin carboxylase (EC 6.3.4.14). Genes: accC (GTPT_0286, A0A085JQG1)
  N(6)-biotinyl-L-lysyl-[protein] + hydrogencarbonate + ATP = N(6)-carboxybiotinyl-L-lysyl-[protein] + ADP + phosphate + H(+) [RHEA:13501]
Step 1 of 1: acetyl-CoA carboxytransferase (EC 2.1.3.15). Genes: accD (GTPT_1689, A0A085JH11), accA (GTPT_1251, A0A085JJS2)
  N(6)-carboxybiotinyl-L-lysyl-[protein] + acetyl-CoA = N(6)-biotinyl-L-lysyl-[protein] + malonyl-CoA [RHEA:54728]
